# Alanine, aspartate and glutamate metabolism - Pseudodesulfovibrio indicus
KEGG pathway dej00250
Organism: Pseudodesulfovibrio indicus (Prokaryotes > Bacteria > Thermodesulfobacteriota > Pseudodesulfovibrio)
Derived from the reference map by orthology, which does not show that the pathway is active here.
Only part of this genome's gene assignments is listed here.
Class: Metabolism > Amino acid metabolism

[GABA (gamma-Aminobutyrate) shunt (module M00027, partly present)]
1) L-Glutamate => 4-Aminobutanoate. Reaction R00261.
2) 4-Aminobutanoate <=> Succinate semialdehyde. 4-Aminobutanoate + 2-Oxoglutarate <=> Succinate semialdehyde + L-Glutamate (R01648, EC 2.6.1.19). Catalysed by 4-aminobutyrate aminotransferase / (S)-3-amino-2-methylpropionate transaminase / 5-aminovalerate transaminase: AWY79_08785.
3) Succinate semialdehyde => Succinate. Succinate semialdehyde + NAD+ + H2O <=> Succinate + NADH + H+ (R00713, EC 1.2.1.16). Catalysed by succinate-semialdehyde dehydrogenase / glutarate-semialdehyde dehydrogenase: AWY79_08005. Alternatively: Succinate semialdehyde + NADP+ + H2O <=> Succinate + NADPH + H+ (R00714, EC 1.2.1.16, 1.2.1.79). Catalysed by succinate-semialdehyde dehydrogenase / glutarate-semialdehyde dehydrogenase: AWY79_08005.

[Further reactions]
- L-Glutamate <=> Ammonia + 2-Oxoglutarate. L-Glutamate + NADP+ + H2O <=> 2-Oxoglutarate + Ammonia + NADPH + H+ (R00248, EC 1.4.1.13). Catalysed by glutamate synthase (NADPH) large chain: AWY79_10505.
- L-Glutamine + 2-Oxoglutarate => L-Glutamate. 2 L-Glutamate + NADP+ <=> L-Glutamine + 2-Oxoglutarate + NADPH + H+ (R00114, EC 1.4.1.13). Catalysed by glutamate synthase (NADPH) large chain: AWY79_10505.
- L-Glutamate => L-Glutamine. ATP + L-Glutamate + Ammonia <=> ADP + Orthophosphate + L-Glutamine (R00253, EC 6.3.1.2). Catalysed by glutamine synthetase: AWY79_02360, AWY79_13920.
- L-Glutamine => Ammonia + L-Glutamate. L-Glutamine + H2O <=> L-Glutamate + Ammonia (R00256, EC 3.5.1.2, 6.3.5.5). Catalysed by carbamoyl-phosphate synthase large subunit: carB (AWY79_09470); carbamoyl-phosphate synthase small subunit: AWY79_14845; phosphoribosylformylglycinamidine synthase subunit PurQ / glutaminase: AWY79_11635.
- L-Glutamine => Carbamoyl phosphate. 2 ATP + L-Glutamine + HCO3- + H2O <=> 2 ADP + Orthophosphate + L-Glutamate + Carbamoyl phosphate (R00575, EC 6.3.5.5). Catalysed by carbamoyl-phosphate synthase large subunit: carB; carbamoyl-phosphate synthase small subunit: AWY79_14845.
- L-Glutamine => D-Glucosamine 6-phosphate. L-Glutamine + D-Fructose 6-phosphate <=> L-Glutamate + D-Glucosamine 6-phosphate (R00768, EC 2.6.1.16). Catalysed by glutamine---fructose-6-phosphate transaminase (isomerizing): AWY79_17025.
- L-Glutamine => 5-Phosphoribosylamine. 5-Phosphoribosylamine + Diphosphate + L-Glutamate <=> L-Glutamine + 5-Phospho-alpha-D-ribose 1-diphosphate + H2O (R01072, EC 2.4.2.14). Catalysed by amidophosphoribosyltransferase: AWY79_09475.
- L-Aspartate <=> Oxaloacetate. L-Aspartate + 2-Oxoglutarate <=> Oxaloacetate + L-Glutamate (R00355, EC 2.6.1.1). Catalysed by aspartate aminotransferase: AWY79_05375.
- L-Aspartate => Fumarate. L-Aspartate <=> Fumarate + Ammonia (R00490, EC 4.3.1.1). Catalysed by aspartate ammonia-lyase: aspA (AWY79_09020).
- L-Aspartate <=> L-Asparagine. ATP + L-Aspartate + L-Glutamine + H2O <=> AMP + Diphosphate + L-Asparagine + L-Glutamate (R00578, EC 6.3.5.4). Catalysed by asparagine synthase (glutamine-hydrolysing): AWY79_09240.
- L-Asparagine => 2-Oxosuccinamate. L-Asparagine + 2-Oxo acid <=> 2-Oxosuccinamate + L-Amino acid (R01346, EC 2.6.1.14). Catalysed by asparagine---oxo-acid transaminase: AWY79_00730.
- L-Aspartate => N6-(1,2-Dicarboxyethyl)-AMP. GTP + IMP + L-Aspartate <=> GDP + Orthophosphate + N6-(1,2-Dicarboxyethyl)-AMP (R01135, EC 6.3.4.4). Catalysed by adenylosuccinate synthase: AWY79_08585.
- N6-(1,2-Dicarboxyethyl)-AMP => Fumarate. N6-(1,2-Dicarboxyethyl)-AMP <=> Fumarate + AMP (R01083, EC 4.3.2.2). Catalysed by adenylosuccinate lyase: AWY79_16960.
